Translation factors in Mycoplasma mycoides sub capri GM12

Genome GCF_000023685.1 (Mycoplasmota); 9 of 21 orthologous groups present.

- TufA, Translation elongation factor EF-Tu, a GTPase (COG0050): MMCAP2_RS00770 (WP_011166362.1, 395 aa)
- Pth, Peptidyl-tRNA hydrolase (COG0193; EC 3.1.1.29): MMCAP2_RS04115 (WP_017698083.1, 186 aa)
  an N-acyl-L-alpha-aminoacyl-tRNA + H2O = an N-acyl-L-amino acid + a tRNA + H(+)
- PrfA, Protein chain release factor RF1 (COG0216): MMCAP2_RS00720 (WP_020862532.1, 364 aa)
- Efp, Translation elongation factor P (EF-P)/translation initiation factor 5A (eIF-5A) (COG0231): MMCAP2_RS01940 (WP_011166635.1, 184 aa)
- Tsf, Translation elongation factor EF-Ts (COG0264): MMCAP2_RS02675 (WP_020862825.1, 295 aa)
- InfC, Translation initiation factor IF-3 (COG0290): MMCAP2_RS01005 (WP_011166421.1, 181 aa)
- InfA, Translation initiation factor IF-1 (COG0361): MMCAP2_RS03205 (WP_011167188.1, 74 aa)
- FusA, Translation elongation factor EF-G, a GTPase (COG0480): MMCAP2_RS00100 (WP_000691727.1, 639 aa), MMCAP2_RS00765 (WP_013729295.1, 689 aa)
- InfB, Translation initiation factor IF-2, a GTPase (COG0532): MMCAP2_RS01475 (WP_020862643.1, 620 aa)
Not found in this genome: SUI1 (COG0023), SUI2 (COG1093), GCD2 (COG1184), PrfB (COG1186), eRF1 (COG1503), GCD7 (COG1601), TIF6 (COG1976), EFB1 (COG2092), SelB (COG3276), PrfC (COG4108), TEF1 (COG5256), GCD11 (COG5257)
